Pentose and glucuronate interconversions - Luteimonas fraxinea
KEGG pathway lfx00040
Organism: Luteimonas fraxinea (Prokaryotes > Bacteria > other Gammaproteobacteria > Luteimonas)
Genes are placed on KEGG's reference pathway by orthology. The organism may not use every step.
Class: Metabolism > Carbohydrate metabolism

[Reactions]
* UDP-glucose <=> UDP-glucuronate. UDP-glucose + H2O + 2 NAD+ <=> UDP-glucuronate + 2 NADH + 2 H+ (R00286, EC 1.1.1.22). Catalysed by UDPglucose 6-dehydrogenase: LU699_09545.
* D-Xylulose <=> D-Xylulose 5-phosphate. ATP + D-Xylulose <=> ADP + D-Xylulose 5-phosphate (R01639, EC 2.7.1.17). Catalysed by xylulokinase: xylB (LU699_12200).
* Pectin => Pectate. Pectin + n H2O <=> n Methanol + Pectate (R02362, EC 3.1.1.11). Catalysed by pectinesterase: LU699_12130.
* D-Glucose 1-phosphate => UDP-glucose. UTP + D-Glucose 1-phosphate <=> Diphosphate + UDP-glucose (R00289, EC 2.7.7.9). Catalysed by UTP--glucose-1-phosphate uridylyltransferase: galU (LU699_01625).
* D-Xylose <=> D-Xylulose (R01432, EC 5.3.1.5). Catalysed by xylose isomerase: xylA (LU699_12195).
* 5-Dehydro-4-deoxy-D-glucuronate <=> (4S)-4,6-Dihydroxy-2,5-dioxohexanoate (R04383, EC 5.3.1.17). Catalysed by 4-deoxy-L-threo-5-hexosulose-uronate ketol-isomerase: kduI (LU699_12215).
* 2-Dehydro-3-deoxy-D-gluconate <=> (4S)-4,6-Dihydroxy-2,5-dioxohexanoate. 2-Dehydro-3-deoxy-D-gluconate + NAD+ <=> (4S)-4,6-Dihydroxy-2,5-dioxohexanoate + NADH + H+ (R01542, EC 1.1.1.127). Catalysed by 2-dehydro-3-deoxy-D-gluconate 5-dehydrogenase: kduD (LU699_12220).
* D-Ribulose 5-phosphate <=> D-Xylulose 5-phosphate (R01529, EC 5.1.3.1). Catalysed by ribulose-phosphate 3-epimerase: rpe (LU699_11770).
